Organism: Brassica oleracea
Source: MapMan bin assignment (PLAZA 5.0)

Component DSP1 (2):
BolC1t01373H, BolC3t20557H

Component DSP2 (2):
BolC3t14628H BolC6t36898H

Component DSP3/SIEL (1):
BolC5t34557H

Component DSP4 (1):
BolC5t34633H

Nuclease component CPSF73-I (1):
BolC1t03733H

MapMan bin: RNA processing > RNA 3'-end processing > snRNA maturation > DSP snRNA processing complex
Identifier: 16.3.2.1
Parent bin: RNA processing > RNA 3'-end processing > snRNA maturation
Child terms with annotated genes: RNA processing > RNA 3'-end processing > snRNA maturation > DSP snRNA processing complex > component DSP1 (2); RNA processing > RNA 3'-end processing > snRNA maturation > DSP snRNA processing complex > component DSP2 (2); RNA processing > RNA 3'-end processing > snRNA maturation > DSP snRNA processing complex > component DSP3/SIEL (1); RNA processing > RNA 3'-end processing > snRNA maturation > DSP snRNA processing complex > component DSP4 (1); RNA processing > RNA 3'-end processing > snRNA maturation > DSP snRNA processing complex > nuclease component CPSF73-I (1)
